# Amino sugar and nucleotide sugar metabolism - Flavobacterium oryzagri
KEGG pathway flk00520
Organism: Flavobacterium oryzagri (Prokaryotes > Bacteria > Bacteroidota > Flavobacterium)
The steps and any description are KEGG's general ones. This genome's genes are matched to them by orthology.
Only part of this genome's gene assignments is listed here.
Class: Metabolism > Glycan biosynthesis and metabolism

Reactions:
* D-Fructose 6-phosphate => D-Glucosamine 6-phosphate. L-Glutamine + D-Fructose 6-phosphate <=> L-Glutamate + D-Glucosamine 6-phosphate (R00768, EC 2.6.1.16). Catalysed by glutamine---fructose-6-phosphate transaminase (isomerizing): glmS (SCB73_05985).
* UDP-N-acetyl-alpha-D-glucosamine => UDP-N-acetyl-3-(1-carboxyvinyl)-D-glucosamine. Phosphoenolpyruvate + UDP-N-acetyl-alpha-D-glucosamine <=> UDP-N-acetyl-3-(1-carboxyvinyl)-D-glucosamine + Orthophosphate (R00660, EC 2.5.1.7). Catalysed by UDP-N-acetylglucosamine 1-carboxyvinyltransferase: murA (SCB73_02680).
* UDP-glucose <=> UDP-alpha-D-galactose (R00291, EC 5.1.3.2). Catalysed by UDP-glucose 4-epimerase: galE (SCB73_10550).
* N-Acetylmuramic acid 6-phosphate <=> N-Acetyl-D-glucosamine 6-phosphate. (R)-Lactate + N-Acetyl-D-glucosamine 6-phosphate <=> N-Acetylmuramic acid 6-phosphate + H2O (R08555, EC 4.2.1.126). Catalysed by N-acetylmuramic acid 6-phosphate etherase: murQ (SCB73_14185).
